Pathway: African trypanosomiasis - Sus scrofa (pig)
KEGG pathway ssc05143
Organism: Sus scrofa (pig) (Eukaryotes > Animals > Mammals > Artiodactyla)
Projected from a reference pathway through KEGG orthologs, so not all of it need apply to this organism.
Class: Human Diseases > Infectious disease: parasitic

Trypanosoma brucei, the parasite responsible for African trypanosomiasis (sleeping sickness), are spread by the tsetse fly in sub-Saharan Africa. The parasites are able to pass through the blood-brain barrier and cause neurological damage by inducing cytokines like TNF alpha, IFN gamma, and IL1. These cytokines and other metabolites such as nitric oxide and somnogenic prostaglandin D2 disturb circadian rhythms in patients with African trypanosomiasis.

Interactions and regulation (reference wiring, genes placed by orthology):
TNF induces expression of VCAM1, SELE and ICAM1.
FASLG activates FAS by binding.
TLR9 activates MYD88.
THOP1 inhibits KNG1.
IFNG induces expression of ICAM1 and IDO2/IDO1.
F2RL1 activates GNAQ.
GNAQ indirectly activates PLCB1 group (PLCB1, PLCB2, PLCB4, PLCB3).
PLCB1 group indirectly activates PRKCA/PRKCB/PRKCG via Calcium cation.

Genes:
IDO2 (100519341): indoleamine 2,3-dioxygenase 2 isoform X1 [K00463; EC 1.13.11.52]
IDO1 (100519877): indoleamine 2,3-dioxygenase 1 [K00463; EC 1.13.11.52]
THOP1 (397442): thimet oligopeptidase [K01392; EC 3.4.24.15]
PRKCA (397184): LOW QUALITY PROTEIN: protein kinase C alpha type [K02677; EC 2.7.11.13]
TNF (397086): tumor necrosis factor [K03156]
KNG1 (396568): kininogen-1 isoform X2 [K03898]
F2RL1 (100519703): proteinase-activated receptor 2 [K04234]
FASLG (396726): tumor necrosis factor ligand superfamily member 6 [K04389]
FAS (396826): tumor necrosis factor receptor superfamily member 6 precursor [K04390]
IL1B2 (396565): interleukin 1, beta [K04519]
IL1B (397122): interleukin-1 beta precursor [K04519]
GNAQ (654405): guanine nucleotide-binding protein G(q) subunit alpha [K04634]
IFNG (396991): interferon gamma precursor [K04687]
MYD88 (396646): myeloid differentiation primary response protein MyD88 [K04729]
IL6 (399500): interleukin-6 precursor [K05405]
IL12A (397053): interleukin-12 subunit alpha [K05406]
IL12B (397076): interleukin-12 subunit beta precursor [K05425]
IL10 (397106): interleukin-10 precursor [K05443]
IL18 (397057): interleukin-18 precursor [K05482]
PLCB1 (100152679): 1-phosphatidylinositol 4,5-bisphosphate phosphodiesterase beta-1 isoform X1 [K05858; EC 3.1.4.11]
PLCB2 (100157641): 1-phosphatidylinositol 4,5-bisphosphate phosphodiesterase beta-2 isoform X1 [K05858; EC 3.1.4.11]
PLCB4 (100516581): 1-phosphatidylinositol 4,5-bisphosphate phosphodiesterase beta-4 isoform X1 [K05858; EC 3.1.4.11]
PLCB3 (100525148): LOW QUALITY PROTEIN: 1-phosphatidylinositol 4,5-bisphosphate phosphodiesterase beta-3 [K05858; EC 3.1.4.11]
LAMA4 (100154581): LOW QUALITY PROTEIN: laminin subunit alpha-4 [K06241]
ICAM1 (396750): intercellular adhesion molecule 1 precursor [K06490]
SELE (397508): E-selectin precursor [K06494]
VCAM1 (396925): vascular cell adhesion protein 1 precursor [K06527]
100038328: immunoglobulin heavy variable 3-23 [K06856]
396781: IgG heavy chain precursor [K06856]
APOA1 (397691): apolipoprotein A-I preproprotein [K08757]
TLR9 (397007): toll-like receptor 9 precursor [K10161]
NPPA (397496): natriuretic peptides A precursor [K12334]
100737768: hemoglobin subunit alpha-like [K13822]
110259958: hemoglobin subunit alpha [K13822]
100515788: hemoglobin subunit beta [K13823]
HBB (407066): hemoglobin subunit beta [K13823]
PRKCB (100522792): protein kinase C beta type isoform X1 [K19662; EC 2.7.11.13]
PRKCG (100518074): protein kinase C gamma type isoform X3 [K19663; EC 2.7.11.13]
